L-threonine biosynthesis in Tenacibaculum maritimum NCIMB 2154

Class: Amino-acid biosynthesis. Proteins placed by automatic annotation (unreviewed entries).

Sub-pathway: L-threonine from L-aspartate
Step 1 of 5: aspartate kinase (EC 2.7.2.4). Genes: lysC (MARIT_3174, A0A2H1EDP6), MARIT_3108 (A0A2H1EDZ3)
  L-aspartate + ATP = 4-phospho-L-aspartate + ADP [RHEA:23776]
Step 1 of 5: aspartate kinase (EC 2.7.2.4); homoserine dehydrogenase (EC 1.1.1.3). Genes: thrA (MARIT_1352, A0A2H1E9A0), metXL (MARIT_2601, A0A2H1EC33)
  L-aspartate + ATP = 4-phospho-L-aspartate + ADP [RHEA:23776]
  L-homoserine + NAD(+) = L-aspartate 4-semialdehyde + NADH + H(+) [RHEA:15757]
  L-homoserine + NADP(+) = L-aspartate 4-semialdehyde + NADPH + H(+) [RHEA:15761]
Step 2 of 5: aspartate-semialdehyde dehydrogenase (EC 1.2.1.11). Genes: asdA (MARIT_0135, A0A2H1E5Y1)
  L-aspartate 4-semialdehyde + phosphate + NADP(+) = 4-phospho-L-aspartate + NADPH + H(+) [RHEA:24284]
Step 4 of 5: homoserine kinase (EC 2.7.1.39). Genes: thrB (MARIT_1351, A0A2H1E9X0)
  L-homoserine + ATP = O-phospho-L-homoserine + ADP + H(+) [RHEA:13985]
Step 5 of 5: threonine synthase (EC 4.2.3.1). Genes: thrC (MARIT_1350, A0A2H1E8U1)
  O-phospho-L-homoserine + H2O = L-threonine + phosphate [RHEA:10840]
